Clusters of the STRING functional association network
Organism: Brucella intermedia

Mixed, incl. O antigen metabolic process, and Glycosyl transferase 4-like: OAE42311.1, OAE41222.1, OAE41223.1, OAE41224.1, OAE41225.1, OAE41226.1, OAE38820.1
Polyketide sugar unit biosynthesis, and Nucleotidyl transferase domain: OAE44103.1, OAE46725.1, OAE42304.1, OAE41215.1, OAE41216.1, OAE41217.1, OAE41218.1, OAE41219.1, OAE41220.1, OAE41221.1, OAE38905.1
Polyketide sugar unit biosynthesis: OAE42304.1, OAE41217.1, OAE41218.1, OAE41219.1, OAE41220.1
Glycosyltransferase subfamily 4-like, N-terminal domain, and NAD(P)-binding domain: OAE42315.1, OAE42316.1, OAE42317.1, gmd, fcl
Mixed, incl. Glycosyltransferase 2-like, and Intramembrane lipid transporter activity: OAE42310.1, OAE42650.1, OAE42312.1, OAE42313.1, OAE42314.1, OAE42651.1
Mixed, incl. GlcNAc-PI de-N-acetylase, and 2-polyprenyl-6-hydroxyphenol methylase activity: OAE42301.1, OAE42302.1, OAE42303.1, OAE42305.1, OAE42306.1
Mixed, incl. UDP binding domain, and Mannosidase activity: OAE38720.1, OAE38721.1, OAE38722.1, OAE38723.1, OAE38724.1
Glycosyltransferase Family 4, and Tyrosine kinase, G-rich domain: OAE46523.1, OAE46793.1, OAE46524.1, OAE46794.1, OAE46525.1
Mixed, incl. PP-loop family, and MnmG, N-terminal domain: mnmA, gidB, mnmG, mnmE, tilS
Mixed, incl. Glycosyl transferase, family 1, and Polysaccharide pyruvyl transferase: OAE42254.1, OAE42255.1, OAE42256.1, OAE42257.1, OAE42258.1, OAE42259.1, OAE42260.1, OAE42262.1, OAE42263.1, OAE42264.1, OAE42265.1, OAE42266.1, OAE42267.1, OAE42268.1, OAE42269.1, OAE42270.1, OAE42271.1, OAE42605.1, OAE42606.1, OAE37038.1
Mixed, incl. Glycosyl transferase, family 1, and Polysaccharide pyruvyl transferase: OAE42256.1, OAE42257.1, OAE42258.1, OAE42260.1, OAE42262.1, OAE42263.1, OAE42264.1, OAE42265.1, OAE42266.1, OAE42267.1, OAE42268.1, OAE42269.1, OAE42270.1, OAE42271.1
Mixed, incl. Glycosyltransferase Family 4, and Methyltransferase domain: OAE42265.1, OAE42266.1, OAE42267.1, OAE42268.1, OAE42269.1, OAE42270.1, OAE42271.1
Mixed, incl. D-amino-acid oxidase activity, and Cobalt ion binding: OAE37722.1, OAE37723.1, OAE37724.1, OAE37725.1, OAE37726.1, OAE37727.1
Mixed, incl. Mannosylation, and Sulfatase: OAE44015.1, OAE44104.1, OAE44105.1, OAE44534.1, OAE44222.1, OAE45991.1
Mixed, incl. Quinone metabolic process, and Glycosyl transferase, family 25: OAE44399.1, ubiG, OAE46047.1, OAE46073.1, OAE46552.1, OAE46553.1, OAE46554.1, OAE46555.1, ubiA, OAE46723.1, OAE46724.1, OAE46726.1, OAE42082.1, dusA, ubiX, OAE36430.1, OAE49367.1, ubiE
Quinone metabolic process, and Flavoprotein: OAE44399.1, ubiG, OAE46047.1, OAE46073.1, ubiA, OAE42082.1, dusA, ubiX, OAE36430.1, ubiE
Ubiquinone biosynthesis hydroxylase UbiH/COQ6, and Quinone cofactor methyltransferase activity: OAE44399.1, ubiG, OAE46047.1, OAE42082.1, ubiE
Mixed, incl. YebC-like, and Peptide chain release factor: ychF, pth, prmC, prfA, OAE37764.1
Mixed, incl. Protein glycosylation, and Glycosyl transferase, family 25: OAE46552.1, OAE46553.1, OAE46554.1, OAE46555.1, OAE49367.1
Mixed, incl. Haloacid dehalogenase-like hydrolase, and Trehalose metabolic process: OAE46157.1, OAE46161.1, OAE46164.1, OAE46165.1, OAE46166.1, OAE46167.1, OAE46812.1, OAE41229.1, OAE40901.1, A7J42_13710, OAE41214.1, OAE49298.1
Haloacid dehalogenase-like hydrolase, and Trehalose metabolic process: OAE46164.1, OAE46812.1, OAE41229.1, OAE40901.1, A7J42_13710, OAE41214.1, OAE49298.1
Mixed, incl. Uncharacterised protein family (UPF0227), and Monocarboxylic acid transport: OAE46157.1, OAE46161.1, OAE46165.1, OAE46166.1, OAE46167.1
Mixed, incl. Inositol phosphate dephosphorylation, and PmbA/TldA metallopeptidase domain 1: cysQ, OAE46699.1, tldD, OAE42432.1, OAE42433.1, OAE42434.1, OAE40916.1, OAE40917.1, OAE40918.1, OAE40931.1, ttcA, OAE40934.1, OAE41239.1, OAE38783.1, OAE37759.1
Inositol phosphate dephosphorylation, and PmbA/TldA metallopeptidase domain 1: cysQ, OAE46699.1, tldD, OAE42432.1, OAE42433.1, OAE42434.1, OAE40931.1, ttcA, OAE38783.1, OAE37759.1
Inositol monophosphatase-like: cysQ, OAE40931.1, ttcA, OAE38783.1, OAE37759.1
Mixed, incl. Extensin-like, C-terminal, and Xenobiotic catabolic process: OAE40916.1, OAE40917.1, OAE40918.1, OAE40934.1, OAE41239.1
Mixed, incl. Regulation of cell cycle, and Peptidoglycan muralytic activity: OAE44057.1, greA, OAE44059.1, OAE44082.1, OAE44096.1, OAE44112.1, OAE44113.1, OAE44114.1, OAE44115.1, OAE44116.1, OAE44117.1, OAE44118.1, OAE44119.1, OAE44120.1, OAE44121.1, minE, OAE42488.1, minC, OAE37853.1, OAE48492.1
Mixed, incl. Regulation of cell cycle, and AAA domain: OAE44057.1, greA, OAE44059.1, OAE44082.1, OAE44096.1, minE, OAE42488.1, minC, OAE37853.1, OAE48492.1
Regulation of cell cycle, and AAA domain: minE, OAE42488.1, minC, OAE37853.1, OAE48492.1
Mixed, incl. Aspartyl/glutamyl-tRNA amidotransferase subunit B-like, and RNA polymerase binding: OAE44057.1, greA, OAE44059.1, OAE44082.1, OAE44096.1
Mixed, incl. Peptidoglycan catabolic process, and Co-chaperone DjlA, N-terminal: OAE44112.1, OAE44113.1, OAE44114.1, OAE44115.1, OAE44116.1, OAE44117.1, OAE44118.1, OAE44119.1, OAE44120.1, OAE44121.1
Mixed, incl. Lysozyme activity, and Lytic murein transglycosylase: OAE44112.1, OAE44113.1, OAE44114.1, OAE44115.1, OAE44116.1
Mixed, incl. N-acetylmuramoyl-L-alanine amidase domain, and Co-chaperone DjlA, N-terminal: OAE44117.1, OAE44118.1, OAE44119.1, OAE44120.1, OAE44121.1
Mixed, incl. Glutathione metabolism, and Glyoxalase/Bleomycin resistance protein/Dihydroxybiphenyl dioxygenase: OAE43974.1, OAE44047.1, OAE44070.1, OAE44269.1, OAE44553.1, OAE44332.1, OAE44333.1, trmJ, murI, OAE44336.1, OAE44390.1, OAE46019.1, OAE46049.1, gloB, gshB, OAE46232.1, OAE46233.1, OAE46234.1, OAE46759.1, OAE46298.1, OAE46299.1, OAE46300.1, OAE46301.1, OAE46509.1, cutC, OAE42216.1, OAE42217.1, OAE42218.1, OAE42219.1, OAE42222.1, OAE42332.1, OAE42333.1, OAE42334.1, OAE42471.1, OAE40826.1, OAE41248.1, OAE41065.1, OAE41066.1, OAE41067.1, OAE41249.1, OAE41087.1, rlmJ, OAE41090.1, OAE41091.1, pepA, OAE41157.1, pepN, OAE39652.1, OAE48707.1, OAE48708.1, OAE38689.1, OAE38690.1, A7J42_17635, OAE38729.1, OAE37898.1, OAE49396.1, OAE49378.1, A7J42_21745, OAE47894.1
Mixed, incl. Glutathione metabolic process, and Ketone catabolic process: OAE44047.1, OAE44070.1, OAE44269.1, OAE44553.1, OAE44332.1, OAE44333.1, trmJ, murI, OAE44336.1, OAE46019.1, gloB, gshB, OAE46232.1, OAE46233.1, OAE46234.1, OAE46759.1, OAE46298.1, OAE46299.1, OAE46300.1, OAE46301.1, OAE46509.1, OAE42222.1, OAE42471.1, OAE40826.1, OAE41087.1, rlmJ, OAE41090.1, OAE41091.1, pepA, OAE41157.1, pepN, OAE39652.1, OAE38689.1, OAE38690.1, A7J42_17635, OAE38729.1, OAE37898.1, OAE49378.1, OAE47894.1
Glutathione metabolic process, and Aminopeptidase: OAE44070.1, OAE44553.1, OAE46019.1, gshB, OAE46232.1, OAE46233.1, OAE46234.1, OAE46759.1, OAE46509.1, OAE42222.1, OAE42471.1, OAE40826.1, OAE41087.1, rlmJ, OAE41090.1, OAE41091.1, pepA, OAE41157.1, pepN, OAE39652.1, OAE38689.1, OAE38690.1, A7J42_17635, OAE38729.1, OAE37898.1, OAE49378.1
Glutathione metabolic process, and rRNA (adenine) methyltransferase activity: OAE44070.1, OAE44553.1, OAE46019.1, gshB, OAE46509.1, OAE42222.1, OAE42471.1, OAE40826.1, OAE41087.1, rlmJ, OAE41090.1, OAE41091.1, OAE41157.1, OAE39652.1, OAE38689.1, OAE38690.1, OAE49378.1
Glutathione metabolic process: OAE44070.1, OAE44553.1, OAE46019.1, gshB, OAE46509.1, OAE42222.1, OAE42471.1, OAE40826.1, OAE41157.1, OAE39652.1, OAE49378.1
Glutathione S-transferase, C-terminal-like: OAE44070.1, OAE44553.1, OAE46509.1, OAE42222.1, OAE40826.1, OAE39652.1
Aminopeptidase, and Fumarate metabolic process: OAE46759.1, pepA, pepN, A7J42_17635, OAE38729.1, OAE37898.1
